Organism: Cannabis sativa

Inferred computationally, by protein orthology, from the curated rice pathway; names of forms and residue numbers follow that pathway's proteins.

Steps:

1. pyruvate + CoA-SH + NAD+ => acetyl-CoA + CO2 + NADH + H+
Equation: PYR + CoA-SH + NAD+ => Ac-CoA + CO2 + NADH + H+
Compartment: mitochondrial matrix
Catalysed by: PDH complex, obsolete pyruvate dehydrogenase activity
Where:
  PYR = pyruvate
  CoA-SH = coenzyme A(4-)
  Ac-CoA = acetyl-CoA(4-)
  PDH complex = complex of 12 LPD E3:FAD complex, 20 PDH E1 heterotetramer, 20 PDH E2 trimer
  LPD E3:FAD complex = complex of FAD, Homologues of LPDE3-1 (LOC_OS01G22520.1)
  Homologues of LPDE3-1 (LOC_OS01G22520.1) = any of LPDE3-1 (LOC_OS01G22520.1) (evm.TU.07.1849), LPDE3-1 (LOC_OS01G22520.1) (evm.TU.07.302)
  PDH E1 heterotetramer = complex of 2 Ghost homologue of PDHE1A, 2 Ghost homologue of PDHE1B, 2 FAD
  PDH E2 trimer = complex of 3 Ghost homologue of PDHE2
Leads on, in another pathway, to: oxaloacetate + acetyl-CoA + H2O => citrate + CoA-SH

Members (2): evm.TU.07.1849, evm.TU.07.302

Name of the pathway: Mitochondrial pyruvate metabolism
Plant Reactome R-CSC-1119351; GO: pyruvate catabolic process (GO:0042867)

Parent pathway: Generation of precursor metabolites and energy